Nicotinate and nicotinamide metabolism - Heliangelus exortis (tourmaline sunangel)
KEGG pathway hek00760
Organism: Heliangelus exortis (tourmaline sunangel)
Projected from a reference pathway through KEGG orthologs, so not all of it need apply to this organism.
Only part of this genome's gene assignments is listed here.
Class: Metabolism > Metabolism of cofactors and vitamins

[Reactions]
- Deamino-NAD+ => NAD+. ATP + Deamino-NAD+ + L-Glutamine + H2O <=> AMP + Diphosphate + NAD+ + L-Glutamate (R00257, EC 6.3.5.1). Catalysed by NAD+ synthase (glutamine-hydrolysing): NADSYN1 (139804804).
- Nicotinate D-ribonucleotide => Nicotinate D-ribonucleoside. Nicotinate D-ribonucleotide + H2O <=> Nicotinate D-ribonucleoside + Orthophosphate (R03346, EC 3.1.3.5). Catalysed by 5'-nucleotidase: LOC139788916 (139788916), NT5C1B (139795237), NT5C2 (139798161), NT5M (139804306), LOC139804528 (139804528), NT5C (139805530), NT5C1A (139807188).
- Deamino-NAD+ => Nicotinate D-ribonucleotide. Deamino-NAD+ + H2O <=> AMP + Nicotinate D-ribonucleotide (R03004, EC 3.6.1.22, 3.6.1.9). Catalysed by ectonucleotide pyrophosphatase/phosphodiesterase family member 1/3: ENPP1 (139794797), ENPP3 (139794798); NAD+ diphosphatase: NUDT12 (139789742), NUDT13 (139798377).
- 1-Methylnicotinamide => N1-Methyl-4-pyridone-5-carboxamide. 1-Methylnicotinamide + Oxygen + H2O <=> N1-Methyl-4-pyridone-5-carboxamide + Hydrogen peroxide + H+ (R04085, EC 1.2.3.1). Catalysed by aldehyde oxidase: AOX1 (139797902).
- 1-Methylnicotinamide => N1-Methyl-2-pyridone-5-carboxamide. 1-Methylnicotinamide + Oxygen + H2O <=> N1-Methyl-2-pyridone-5-carboxamide + Hydrogen peroxide + H+ (R08408, EC 1.2.3.1). Catalysed by aldehyde oxidase: AOX1.
- NAD+ => Nicotinamide D-ribonucleotide. NAD+ + H2O <=> AMP + Nicotinamide D-ribonucleotide (R00103, EC 3.6.1.22, 3.6.1.9). Catalysed by ectonucleotide pyrophosphatase/phosphodiesterase family member 1/3: ENPP1, ENPP3; NAD+ diphosphatase: NUDT12, NUDT13.
- NAD+ => Nicotinamide. NAD+ + Histone N6-acetyl-L-lysine + H2O <=> Nicotinamide + Histone-L-lysine + O-Acetyl-ADP-ribose + H+ (R10633, EC 2.3.1.286). Catalysed by NAD-dependent protein deacetylase sirtuin 3: SIRT3 (139804682); NAD-dependent protein deacetylase sirtuin 5: SIRT5 (139792671).
- NAD+ => Nicotinamide. NAD+ + Protein N6-acetyl-L-lysine + H2O <=> Nicotinamide + Protein lysine + O-Acetyl-ADP-ribose + H+ (R10634, EC 2.3.1.286). Catalysed by NAD-dependent protein deacetylase sirtuin 3: SIRT3; NAD-dependent protein deacetylase sirtuin 5: SIRT5.
- NAD+ <=> NADP+. NADPH + NAD+ + H+ <=> NADP+ + NADH + H+ (R13176, EC 7.1.1.1). Catalysed by proton-translocating NAD(P)+ transhydrogenase: NNT (139790162).
- Nicotinamide D-ribonucleotide => Nicotinamide-beta-riboside. Nicotinamide D-ribonucleotide + H2O <=> Nicotinamide-beta-riboside + Orthophosphate (R02323, EC 3.1.3.5). Catalysed by 5'-nucleotidase: LOC139788916, NT5C1B, NT5C2, NT5M, LOC139804528, NT5C, NT5C1A.
